Vitamins and Cofactor Biosynthesis in Microbacteriaceae bacterium Alg239 V181
Subsystem of EMBL GEMs Microbacteriaceae bacterium Alg239 V181, a genome-scale metabolic model of Microbacteriaceae bacterium Alg239 V181. It holds 7 reactions and 5 genes.
The model file names no subsystems; reactions are grouped by the subsystem or pathway that their identifiers have in BiGG, VMH, KEGG or MetaCyc, so a group may be only a fragment of its pathway.

reaction | equation | compartment | EC | gene rule | PMID
Acyl Carrier Protein Synthase | Coenzyme A + H2O -> 2 H+ + Pantetheine 4'-phosphate + Adenosine 3',5'-bisphosphate | cytosol | 3.6.1.- | WP_071043614.1 | -
Hydroxymethylpyrimidine kinase (CTP) | 4-Amino-5-hydroxymethyl-2-methylpyrimidine + CTP -> 4-Amino-2-methyl-5-phosphomethylpyrimidine + CDP + H+ | cytosol | - | WP_071044498.1 | -
Hydroxymethylpyrimidine kinase (UTP) | 4-Amino-5-hydroxymethyl-2-methylpyrimidine + UTP -> 4-Amino-2-methyl-5-phosphomethylpyrimidine + H+ + UDP | cytosol | - | WP_071044498.1 | -
Hydroxymethylpyrimidine kinase (GTP) | 4-Amino-5-hydroxymethyl-2-methylpyrimidine + GTP -> 4-Amino-2-methyl-5-phosphomethylpyrimidine + GDP + H+ | cytosol | - | WP_071044498.1 | -
2C-methyl-D-erythritol 2,4 cyclodiphosphate dehydratase | 2-C-methyl-D-erythritol 2,4-cyclodiphosphate + H+ + Ferredoxin (reduced form 4:2) -> 1-hydroxy-2-methyl-2-(E)-butenyl 4-diphosphate + H2O + Ferredoxin (oxidized form 4:2) | cytosol | - | WP_071045382.1 | -
5,10-methylenetetrahydrofolate reductase (FADH2) | Flavin adenine dinucleotide reduced + H+ + 5,10-Methylenetetrahydrofolate -> 5-Methyltetrahydrofolate + Flavin adenine dinucleotide oxidized | cytosol | 1.7.99.5 | WP_071044660.1 | -
Phosphopantothenate-cysteine ligase | D-4'-Phosphopantothenate + CTP + L-Cysteine -> N-((R)-4-Phosphopantothenoyl)-L-cysteine + CDP + H+ + Phosphate | cytosol | 6.3.2.5 | WP_071043804.1 | -

Genes: WP_071043614.1, WP_071044498.1, WP_071045382.1, WP_071044660.1, WP_071043804.1